Oxidative phosphorylation - Hyperoodon ampullatus (northern bottlenose whale)
KEGG pathway hamp00190
Organism: Hyperoodon ampullatus (northern bottlenose whale)
Genes are placed on KEGG's reference pathway by orthology. The organism may not use every step.
Only part of this genome's gene assignments is listed here.
Class: Metabolism > Energy metabolism

Reactions
* Succinate + Quinone => Fumarate + Hydroquinone. Quinone + Succinate <=> Hydroquinone + Fumarate (R02164, EC 1.3.5.1). Catalysed by succinate dehydrogenase (ubiquinone) cytochrome b560 subunit: LOC307050199 (307050199).
* Ubiquinone + NADH + H+ => Ubiquinol + NAD+. Ubiquinone + NADH + H+ + 4 H+ <=> Ubiquinol + NAD+ + 4 H+ (R11945, EC 7.1.1.2). Catalysed by NADH dehydrogenase (ubiquinone) Fe-S protein 8: NDUFS8 (307056078); NADH dehydrogenase (ubiquinone) flavoprotein 1: NDUFV1 (307056415); NADH dehydrogenase (ubiquinone) flavoprotein 2: NDUFV2 (307062273), LOC307065443 (307065443).

Other genes on the map
* CYC1 (307065737): ubiquinol-cytochrome c reductase cytochrome c1 subunit [K00413]
* UQCRC2 (307062617): ubiquinol-cytochrome c reductase core subunit 2 [K00415]
* LOC307048721 (307048721): ubiquinol-cytochrome c reductase subunit 6 [K00416]
* LOC307055872 (307055872): ubiquinol-cytochrome c reductase subunit 6 [K00416]
* UQCRH (307068042): ubiquinol-cytochrome c reductase subunit 6 [K00416]
* UQCRQ (307051987): ubiquinol-cytochrome c reductase subunit 8 [K00418]
* UQCR10 (307062319): ubiquinol-cytochrome c reductase subunit 9 [K00419]
* ATP4A (307066046): H+/K+-exchanging ATPase subunit alpha [K01542; EC 7.2.2.19]
* ATP4B (307065254): H+/K+-exchanging ATPase subunit beta [K01543; EC 7.2.2.19]
* ATP12A (307064944): non-gastric H+/K+-exchanging ATPase [K01544; EC 7.2.2.19]
* LOC307057343 (307057343): F-type H+-transporting ATPase subunit b [K02127]
* ATP5PB (307067264): F-type H+-transporting ATPase subunit b [K02127]
* ATP5ME (307049555): F-type H+-transporting ATPase subunit e [K02129]
* ATP5MF (307063774): F-type H+-transporting ATPase subunit f [K02130]
* ATP5F1A (307062475): F-type H+-transporting ATPase subunit alpha [K02132]
* LOC307051872 (307051872): F-type H+-transporting ATPase subunit beta [K02133; EC 7.1.2.2]
* ATP5F1B (307060863): F-type H+-transporting ATPase subunit beta [K02133; EC 7.1.2.2]
* ATP5F1D (307052724): F-type H+-transporting ATPase subunit delta [K02134]
* ATP5F1E (307063432): F-type H+-transporting ATPase subunit epsilon [K02135]
* ATP5F1C (307050211): F-type H+-transporting ATPase subunit gamma [K02136]
* ATP5PO (307053882): F-type H+-transporting ATPase subunit O [K02137]
* ATP5PD (307068012): F-type H+-transporting ATPase subunit d [K02138]
* LOC307048844 (307048844): F-type H+-transporting ATPase subunit g [K02140]
* LOC307054438 (307054438): F-type H+-transporting ATPase subunit g [K02140]
* ATP5MG (307056559): F-type H+-transporting ATPase subunit g [K02140]
* LOC307060939 (307060939): F-type H+-transporting ATPase subunit g [K02140]
* LOC307063185 (307063185): F-type H+-transporting ATPase subunit g [K02140]
* LOC307069126 (307069126): F-type H+-transporting ATPase subunit g [K02140]
* ATP6V1H (307065382): V-type H+-transporting ATPase subunit H [K02144]
* ATP6V1B2 (307054148): V-type H+-transporting ATPase subunit B [K02147]
* ATP6V1B1 (307064334): V-type H+-transporting ATPase subunit B [K02147]
* LOC307061973 (307061973): V-type H+-transporting ATPase subunit C [K02148]
* ATP6V1C2 (307064372): V-type H+-transporting ATPase subunit C [K02148]
* ATP6V1C1 (307065779): V-type H+-transporting ATPase subunit C [K02148]
* ATP6V1D (307049858): V-type H+-transporting ATPase subunit D [K02149]
* ATP6V1E1 (307061018): V-type H+-transporting ATPase subunit E [K02150]
* ATP6V1E2 (307064222): V-type H+-transporting ATPase subunit E [K02150]
* ATP6V1G3 (307048859): V-type H+-transporting ATPase subunit G [K02152]
* ATP6V1G1 (307055196): V-type H+-transporting ATPase subunit G [K02152]
* LOC307055924 (307055924): V-type H+-transporting ATPase subunit G [K02152]
* ATP6V1G2 (307059558): V-type H+-transporting ATPase subunit G [K02152]
* LOC307047927 (307047927): V-type H+-transporting ATPase subunit e [K02153]
* ATP6V0E1 (307052437): V-type H+-transporting ATPase subunit e [K02153]
* ATP6V0E2 (307057670): V-type H+-transporting ATPase subunit e [K02153]
* LOC307057901 (307057901): V-type H+-transporting ATPase subunit e [K02153]
* LOC307066650 (307066650): V-type H+-transporting ATPase subunit e [K02153]
* LOC307067687 (307067687): V-type H+-transporting ATPase subunit e [K02153]
* LOC307069791 (307069791): V-type H+-transporting ATPase subunit e [K02153]
* TCIRG1 (307055691): V-type H+-transporting ATPase subunit a [K02154]
* ATP6V0A4 (307058179): V-type H+-transporting ATPase subunit a [K02154]
* ATP6V0A2 (307062171): V-type H+-transporting ATPase subunit a [K02154]
* ATP6V0A1 (307068222): V-type H+-transporting ATPase subunit a [K02154]
* COX10 (307067195): heme o synthase [K02257; EC 2.5.1.141]
* COX17 (307053464): cytochrome c oxidase assembly protein subunit 17 [K02260]
* COX4I2 (307063781): cytochrome c oxidase subunit 4 [K02263]
* COX4I1 (307066224): cytochrome c oxidase subunit 4 [K02263]
* LOC307051961 (307051961): cytochrome c oxidase subunit 6a [K02266]
* COX6A1 (307062362): cytochrome c oxidase subunit 6a [K02266]
* COX6A2 (307062944): cytochrome c oxidase subunit 6a [K02266]
* COX6B1 (307066067): cytochrome c oxidase subunit 6b [K02267]
* COX6B2 (307066406): cytochrome c oxidase subunit 6b [K02267]
* LOC307057846 (307057846): cytochrome c oxidase subunit 6c [K02268]
* COX6C (307065803): cytochrome c oxidase subunit 6c [K02268]
* LOC307069252 (307069252): cytochrome c oxidase subunit 6c [K02268]
* COX7A2L (307064623): cytochrome c oxidase subunit 7a [K02270]
* COX7A1 (307066686): cytochrome c oxidase subunit 7a [K02270]
* LOC307051942 (307051942): cytochrome c oxidase subunit 7b [K02271]
* COX7B2 (307055059): cytochrome c oxidase subunit 7b [K02271]
* COX7B (307069007): cytochrome c oxidase subunit 7b [K02271]
* COX7C (307052444): cytochrome c oxidase subunit 7c [K02272]
* LOC307054897 (307054897): cytochrome c oxidase subunit 7c [K02272]
* LOC307055857 (307055857): cytochrome c oxidase subunit 7c [K02272]
* LOC307063180 (307063180): cytochrome c oxidase subunit 7c [K02272]
* COX8A (307055269): cytochrome c oxidase subunit 8 [K02273]
* ATP6V0B (307049207): V-type H+-transporting ATPase 21kDa proteolipid subunit [K03661]
* NDUFS5 (307070240): NADH dehydrogenase (ubiquinone) Fe-S protein 5 [K03938]
* NDUFA3 (307066189): NADH dehydrogenase (ubiquinone) 1 alpha subcomplex subunit 3 [K03947]
* NDUFA8 (307054512): NADH dehydrogenase (ubiquinone) 1 alpha subcomplex subunit 8 [K03952]
* NDUFA9 (307060507): NADH dehydrogenase (ubiquinone) 1 alpha subcomplex subunit 9 [K03953]
* NDUFAB1 (307063817): NADH dehydrogenase (ubiquinone) 1 alpha/beta subcomplex 1, acyl-carrier protein [K03955]
* LOC307064513 (307064513): NADH dehydrogenase (ubiquinone) 1 alpha/beta subcomplex 1, acyl-carrier protein [K03955]
* NDUFB2 (307057733): NADH dehydrogenase (ubiquinone) 1 beta subcomplex subunit 2 [K03958]
* NDUFB3 (307057144): NADH dehydrogenase (ubiquinone) 1 beta subcomplex subunit 3 [K03959]
* NDUFB5 (307053026): NADH dehydrogenase (ubiquinone) 1 beta subcomplex subunit 5 [K03961]
* NDUFB8 (307049435): NADH dehydrogenase (ubiquinone) 1 beta subcomplex subunit 8 [K03964]
* NDUFB10 (307063448): NADH dehydrogenase (ubiquinone) 1 beta subcomplex subunit 10 [K03966]
* LOC307054197 (307054197): cytochrome c [K08738]
* LOC307057035 (307057035): cytochrome c [K08738]
* CYCS (307058512): cytochrome c [K08738]
* LOC307059942 (307059942): cytochrome c [K08738]
* LOC307060990 (307060990): cytochrome c [K08738]
* NDUFB11 (307069493): NADH dehydrogenase (ubiquinone) 1 beta subcomplex subunit 11 [K11351]
* NDUFA12 (307061037): NADH dehydrogenase (ubiquinone) 1 alpha subcomplex subunit 12 [K11352]

Modules complete in this genome
* NADH dehydrogenase (ubiquinone) Fe-S protein/flavoprotein complex, mitochondria (M00143)
* V-type ATPase, eukaryotes (M00160)
